RNA processing > organelle machinery > RNA modification > C-to-U RNA editing > PPR-type RNA editing factor activities > RNA editing factor (MEF25)
Gossypium hirsutum, MapMan bin assignment (PLAZA 5.0)

Identifier: 16.11.3.3.4.30
Parent bin: RNA processing > organelle machinery > RNA modification > C-to-U RNA editing > PPR-type RNA editing factor activities

Genes assigned to this bin (2):
- Gohir.A07G199900
- Gohir.D07G206300
